Pathway: Alanine, aspartate and glutamate metabolism - Spirosoma endbachense
KEGG pathway senf00250
Organism: Spirosoma endbachense (Prokaryotes > Bacteria > Bacteroidota > Spirosoma)
Genes are placed on KEGG's reference pathway by orthology. The organism may not use every step.
Class: Metabolism > Amino acid metabolism

Reactions
* Succinate semialdehyde => Succinate. Succinate semialdehyde + NAD+ + H2O <=> Succinate + NADH + H+ (R00713, EC 1.2.1.16). Catalysed by succinate-semialdehyde dehydrogenase / glutarate-semialdehyde dehydrogenase: GJR95_18325, GJR95_29580.
* Succinate semialdehyde => Succinate. Succinate semialdehyde + NADP+ + H2O <=> Succinate + NADPH + H+ (R00714, EC 1.2.1.16, 1.2.1.79). Catalysed by succinate-semialdehyde dehydrogenase / glutarate-semialdehyde dehydrogenase: GJR95_18325, GJR95_29580.
* L-Glutamate <=> Ammonia + 2-Oxoglutarate. L-Glutamate + NAD+ + H2O <=> 2-Oxoglutarate + Ammonia + NADH + H+ (R00243, EC 1.4.1.3). Catalysed by glutamate dehydrogenase (NAD(P)+): GJR95_30425.
* L-Glutamate <=> Ammonia + 2-Oxoglutarate. L-Glutamate + NADP+ + H2O <=> 2-Oxoglutarate + Ammonia + NADPH + H+ (R00248, EC 1.4.1.13, 1.4.1.3). Catalysed by glutamate dehydrogenase (NAD(P)+): GJR95_30425; glutamate synthase (NADPH) large chain: gltB (GJR95_40655); glutamate synthase (NADPH) small chain: gltD (GJR95_40650).
* L-Glutamine + 2-Oxoglutarate => L-Glutamate. 2 L-Glutamate + NADP+ <=> L-Glutamine + 2-Oxoglutarate + NADPH + H+ (R00114, EC 1.4.1.13). Catalysed by glutamate synthase (NADPH) large chain: gltB; glutamate synthase (NADPH) small chain: gltD.
* L-Glutamate => L-Glutamine. ATP + L-Glutamate + Ammonia <=> ADP + Orthophosphate + L-Glutamine (R00253, EC 6.3.1.2). Catalysed by glutamine synthetase: GJR95_19715, GJR95_30945, GJR95_30970.
* L-Glutamine => Ammonia + L-Glutamate. L-Glutamine + H2O <=> L-Glutamate + Ammonia (R00256, EC 3.5.1.2, 6.3.5.5). Catalysed by carbamoyl-phosphate synthase large subunit: carB (GJR95_39840); carbamoyl-phosphate synthase small subunit: carA (GJR95_24900); phosphoribosylformylglycinamidine synthase subunit PurQ / glutaminase: purQ (GJR95_14040).
* L-Glutamine => Carbamoyl phosphate. 2 ATP + L-Glutamine + HCO3- + H2O <=> 2 ADP + Orthophosphate + L-Glutamate + Carbamoyl phosphate (R00575, EC 6.3.5.5). Catalysed by carbamoyl-phosphate synthase large subunit: carB; carbamoyl-phosphate synthase small subunit: carA.
* 2-Oxoglutaramate => 2-Oxoglutarate. 2-Oxoglutaramate + H2O <=> 2-Oxoglutarate + Ammonia (R00269, EC 3.5.1.3). Catalysed by omega-amidase: GJR95_10470.
* L-Glutamine => D-Glucosamine 6-phosphate. L-Glutamine + D-Fructose 6-phosphate <=> L-Glutamate + D-Glucosamine 6-phosphate (R00768, EC 2.6.1.16). Catalysed by glutamine---fructose-6-phosphate transaminase (isomerizing): glmS (GJR95_33595), GJR95_37290.
* L-Glutamine => 5-Phosphoribosylamine. 5-Phosphoribosylamine + Diphosphate + L-Glutamate <=> L-Glutamine + 5-Phospho-alpha-D-ribose 1-diphosphate + H2O (R01072, EC 2.4.2.14). Catalysed by amidophosphoribosyltransferase: GJR95_22480.
* (S)-1-Pyrroline-5-carboxylate <=> L-Glutamate. (S)-1-Pyrroline-5-carboxylate + NAD+ + 2 H2O <=> L-Glutamate + NADH + H+ (R00707, EC 1.2.1.88). Catalysed by 1-pyrroline-5-carboxylate dehydrogenase: pruA (GJR95_10835).
* (S)-1-Pyrroline-5-carboxylate <=> L-Glutamate. (S)-1-Pyrroline-5-carboxylate + NADP+ + 2 H2O <=> L-Glutamate + NADPH + H+ (R00708, EC 1.2.1.88). Catalysed by 1-pyrroline-5-carboxylate dehydrogenase: pruA.
* L-Alanine <=> Pyruvate. L-Alanine + 2-Oxoglutarate <=> Pyruvate + L-Glutamate (R00258, EC 2.6.1.2). Catalysed by alanine-synthesizing transaminase: GJR95_06955.
* Pyruvate => L-Alanine. L-Alanine + NAD+ + H2O <=> Pyruvate + Ammonia + NADH + H+ (R00396, EC 1.4.1.1). Catalysed by alanine dehydrogenase: ald (GJR95_02955), GJR95_19745.
* 2-Oxosuccinamate => Oxaloacetate. 2-Oxosuccinamate + H2O <=> Oxaloacetate + Ammonia (R00348, EC 3.5.1.3). Catalysed by omega-amidase: GJR95_10470.
* L-Aspartate <=> Oxaloacetate. L-Aspartate + 2-Oxoglutarate <=> Oxaloacetate + L-Glutamate (R00355, EC 2.6.1.1). Catalysed by aspartate aminotransferase: GJR95_38385.
* L-Aspartate => Oxaloacetate. L-Aspartate + H2O + Oxygen <=> Oxaloacetate + Ammonia + Hydrogen peroxide (R00357, EC 1.4.3.16). Catalysed by L-aspartate oxidase: nadB (GJR95_25395).
* L-Asparagine => L-Aspartate. L-Asparagine + H2O <=> L-Aspartate + Ammonia (R00485, EC 3.5.1.1). Catalysed by L-asparaginase: GJR95_17550.
* L-Aspartate <=> L-Asparagine. ATP + L-Aspartate + L-Glutamine + H2O <=> AMP + Diphosphate + L-Asparagine + L-Glutamate (R00578, EC 6.3.5.4). Catalysed by asparagine synthase (glutamine-hydrolysing): GJR95_07500, GJR95_19000.
* L-Aspartate => N6-(1,2-Dicarboxyethyl)-AMP. GTP + IMP + L-Aspartate <=> GDP + Orthophosphate + N6-(1,2-Dicarboxyethyl)-AMP (R01135, EC 6.3.4.4). Catalysed by adenylosuccinate synthase: GJR95_01320.
* N6-(1,2-Dicarboxyethyl)-AMP => Fumarate. N6-(1,2-Dicarboxyethyl)-AMP <=> Fumarate + AMP (R01083, EC 4.3.2.2). Catalysed by adenylosuccinate lyase: purB (GJR95_25270).
* L-Aspartate => N-Carbamoyl-L-aspartate. Carbamoyl phosphate + L-Aspartate <=> Orthophosphate + N-Carbamoyl-L-aspartate (R01397, EC 2.1.3.2). Catalysed by aspartate carbamoyltransferase catalytic subunit: GJR95_14575.
* L-Aspartate => N-(L-Arginino)succinate. ATP + L-Citrulline + L-Aspartate <=> AMP + Diphosphate + N-(L-Arginino)succinate (R01954, EC 6.3.4.5). Catalysed by argininosuccinate synthase: GJR95_13830.
* N-(L-Arginino)succinate => Fumarate. N-(L-Arginino)succinate <=> Fumarate + L-Arginine (R01086, EC 4.3.2.1). Catalysed by argininosuccinate lyase: argH (GJR95_33640).
